Pathway: Cysteine and methionine metabolism - Petromyzon marinus (sea lamprey)
KEGG pathway pmrn00270
Organism: Petromyzon marinus (sea lamprey) (Eukaryotes > Animals > other Vertebrates > Jawless fishes)
Projected from a reference pathway through KEGG orthologs, so not all of it need apply to this organism.
Class: Metabolism > Amino acid metabolism

Cysteine and methionine are sulfur-containing amino acids. Cysteine is synthesized from serine through different pathways in different organism groups. In bacteria and plants, cysteine is converted from serine (via acetylserine) by transfer of hydrogen sulfide. In animals, methionine-derived homocysteine is used as sulfur source and its condensation product with serine (cystathionine) is converted to cysteine. Cysteine is metabolized to pyruvate in multiple routes. Methionine is an essential amino acid, which animals cannot synthesize. In bacteria and plants, methionine is synthesized from aspartate. S-Adenosylmethionine (SAM), synthesized from methionine and ATP, is a methyl group donor in many important transfer reactions including DNA methylation for regulation of gene expression. SAM may also be used to regenerate methionine in the methionine salvage pathway.

Methionine salvage pathway (module M00034, complete in this genome)
1) L-Methionine => S-Adenosyl-L-methionine. Orthophosphate + Diphosphate + S-Adenosyl-L-methionine <=> ATP + L-Methionine + H2O (R00177, EC 2.5.1.6). Catalysed by S-adenosylmethionine synthetase: MAT2B (116942844), 116956974, 116937781.
2) S-Adenosyl-L-methionine => S-Adenosylmethioninamine. S-Adenosyl-L-methionine + H+ <=> S-Adenosylmethioninamine + CO2 (R00178, EC 4.1.1.50). Catalysed by S-adenosylmethionine decarboxylase: AMD1 (116956582).
3) S-Adenosylmethioninamine => 5'-Methylthioadenosine. S-Adenosylmethioninamine + Putrescine <=> 5'-Methylthioadenosine + Spermidine (R01920, EC 2.5.1.16). Catalysed by spermidine synthase: SRM (116939024).
4) 5'-Methylthioadenosine => 5-Methylthio-D-ribose. Reaction R01401. No gene is listed for this step.
5) 5-Methylthio-D-ribose => S-Methyl-5-thio-D-ribose 1-phosphate. Reaction R04143. No gene is listed for this step.
Alternative to steps 4-5: 5'-Methylthioadenosine => S-Methyl-5-thio-D-ribose 1-phosphate. 5'-Methylthioadenosine + Orthophosphate <=> Adenine + S-Methyl-5-thio-D-ribose 1-phosphate (R01402, EC 2.4.2.28). Catalysed by 5'-methylthioadenosine phosphorylase: MTAP (116943492); purine-nucleoside/S-methyl-5'-thioadenosine phosphorylase / adenosine deaminase: LACC1 (116952497).
6) S-Methyl-5-thio-D-ribose 1-phosphate <=> S-Methyl-5-thio-D-ribulose 1-phosphate (R04420, EC 5.3.1.23). Catalysed by methylthioribose-1-phosphate isomerase: MRI1 (116944911).
7) S-Methyl-5-thio-D-ribulose 1-phosphate => 2,3-Diketo-5-methylthiopentyl-1-phosphate. S-Methyl-5-thio-D-ribulose 1-phosphate <=> 2,3-Diketo-5-methylthiopentyl-1-phosphate + H2O (R07392, EC 4.2.1.109). Catalysed by methylthioribulose-1-phosphate dehydratase: APIP (116937740).
8) 2,3-Diketo-5-methylthiopentyl-1-phosphate => 2-Hydroxy-3-keto-5-methylthiopentenyl-1-phosphate. Reaction R07393. No gene is listed for this step.
9) 2-Hydroxy-3-keto-5-methylthiopentenyl-1-phosphate => 1,2-Dihydroxy-5-(methylthio)pent-1-en-3-one. Reaction R07394. No gene is listed for this step.
Alternative to steps 8-9: 2,3-Diketo-5-methylthiopentyl-1-phosphate => 1,2-Dihydroxy-5-(methylthio)pent-1-en-3-one. 2,3-Diketo-5-methylthiopentyl-1-phosphate + H2O <=> 1,2-Dihydroxy-5-(methylthio)pent-1-en-3-one + Orthophosphate (R07395, EC 3.1.3.77). Catalysed by enolase-phosphatase E1: ENOPH1 (116950922).
10) 1,2-Dihydroxy-5-(methylthio)pent-1-en-3-one => 4-Methylthio-2-oxobutanoic acid. 1,2-Dihydroxy-5-(methylthio)pent-1-en-3-one + Oxygen <=> 4-Methylthio-2-oxobutanoic acid + Formate (R07364, EC 1.13.11.54). Catalysed by 1,2-dihydroxy-3-keto-5-methylthiopentene dioxygenase: ADI1 (116941484).
11) 4-Methylthio-2-oxobutanoic acid => L-Methionine. 4-Methylthio-2-oxobutanoic acid + L-Glutamate <=> L-Methionine + 2-Oxoglutarate (R07396, EC 2.6.1.5). Catalysed by tyrosine aminotransferase: TAT (116946011).

Methionine degradation (module M00035, complete in this genome)
1) L-Methionine => S-Adenosyl-L-methionine. Reaction R00177 (MAT2B, 116956974, 116937781), as in step 1 of module M00034.
2) S-Adenosyl-L-methionine => S-Adenosyl-L-homocysteine. S-Adenosyl-L-methionine + DNA cytosine <=> S-Adenosyl-L-homocysteine + 5-Methylcytosine in DNA (R04858, EC 2.1.1.37). Catalysed by DNA (cytosine-5)-methyltransferase 1: DNMT1 (116944956); DNA (cytosine-5)-methyltransferase 3: 116946479, 116942556, DNMT3A (116957638).
3) S-Adenosyl-L-homocysteine => L-Homocysteine. S-Adenosyl-L-homocysteine + H2O <=> Adenosine + L-Homocysteine (R00192, EC 3.13.2.1). Catalysed by adenosylhomocysteinase: AHCY (116945829), 116947597, 116949293, 116951304.
4) L-Serine + L-Homocysteine => L-Cystathionine. L-Serine + L-Homocysteine <=> L-Cystathionine + H2O (R01290, EC 4.2.1.22). Catalysed by cystathionine beta-synthase: 116948170.

Further reactions
L-Cystathionine => L-Homocysteine. L-Cystathionine + H2O <=> L-Homocysteine + Ammonia + Pyruvate (R01286, EC 4.4.1.13). Catalysed by kynurenine---oxoglutarate transaminase / cysteine-S-conjugate beta-lyase / glutamine---phenylpyruvate transaminase: 116957425.
L-Homocysteine => L-Methionine. 5-Methyltetrahydrofolate + L-Homocysteine <=> Tetrahydrofolate + L-Methionine (R00946, EC 2.1.1.13). Catalysed by 5-methyltetrahydrofolate--homocysteine methyltransferase: MTR (116947267).
L-Cystathionine <=> L-Cysteine. L-Cystathionine + H2O <=> L-Cysteine + Ammonia + 2-Oxobutanoate (R01001, EC 4.4.1.1). Catalysed by cystathionine gamma-lyase: CTH (116941753).
S-Adenosyl-L-methionine => S-Adenosyl-L-homocysteine. S-Adenosyl-L-methionine + Glycine <=> S-Adenosyl-L-homocysteine + Sarcosine (R00367, EC 2.1.1.20). Catalysed by glycine N-methyltransferase: GNMT (116948385).
1,2-Dihydroxy-5-(methylthio)pent-1-en-3-one => 3-(Methylthio)propanoate. 1,2-Dihydroxy-5-(methylthio)pent-1-en-3-one + Oxygen <=> 3-(Methylthio)propanoate + Formate + CO (R07363, EC 1.13.11.53). Catalysed by 1,2-dihydroxy-3-keto-5-methylthiopentene dioxygenase: ADI1.
L-Homocysteine => L-Methionine. Betaine + L-Homocysteine <=> N,N-Dimethylglycine + L-Methionine (R02821, EC 2.1.1.5). Catalysed by betaine-homocysteine S-methyltransferase: 116942187.
L-Homocysteine => L-Methionine. S-Methyl-L-methionine + L-Homocysteine <=> 2 L-Methionine (R11063, EC 2.1.1.10). Catalysed by homocysteine S-methyltransferase: 116956315.
2-Oxobutanoate <=> (S)-2-Aminobutanoate. (S)-2-Aminobutanoate + 2-Oxoglutarate <=> 2-Oxobutanoate + L-Glutamate (R10991, EC 2.6.1.42). Catalysed by branched-chain amino acid aminotransferase: 116944439.
(S)-2-Aminobutanoate => gamma-L-Glutamyl-L-2-aminobutyrate. ATP + L-Glutamate + (S)-2-Aminobutanoate <=> ADP + Orthophosphate + gamma-L-Glutamyl-L-2-aminobutyrate (R10993, EC 6.3.2.2). Catalysed by glutamate---cysteine ligase catalytic subunit: 116953902, GCLC (116941682), 116958574; glutamate---cysteine ligase regulatory subunit: GCLM (116944869).
gamma-L-Glutamyl-L-2-aminobutyrate => Ophthalmate. ATP + gamma-L-Glutamyl-L-2-aminobutyrate + Glycine <=> ADP + Orthophosphate + Ophthalmate (R10994, EC 6.3.2.3). Catalysed by glutathione synthase: GSS (116952138).
2-Oxobutanoate <=> (S)-2-Aminobutanoate. L-Alanine + 2-Oxobutanoate <=> Pyruvate + (S)-2-Aminobutanoate (R10992, EC 2.6.1.44). Catalysed by alanine-glyoxylate transaminase / (R)-3-amino-2-methylpropionate-pyruvate transaminase: AGXT2 (116955742).
L-Cysteine <=> Pyruvate. L-Cysteine + H2O <=> Hydrogen sulfide + Pyruvate + Ammonia (R00782, EC 4.4.1.1, 4.4.1.13). Catalysed by kynurenine---oxoglutarate transaminase / cysteine-S-conjugate beta-lyase / glutamine---phenylpyruvate transaminase: 116957425; cystathionine gamma-lyase: CTH.
L-Cysteine => 3-Sulfino-L-alanine. L-Cysteine + Oxygen <=> 3-Sulfino-L-alanine (R00893, EC 1.13.11.20). Catalysed by cysteine dioxygenase: CDO1 (116941907).
3-Sulfino-L-alanine => 3-Sulfinylpyruvate. 3-Sulfino-L-alanine + 2-Oxoglutarate <=> 3-Sulfinylpyruvate + L-Glutamate (R02619, EC 2.6.1.1). Catalysed by aspartate aminotransferase, cytoplasmic: 116941210, GOT1 (116944675); aspartate aminotransferase, mitochondrial: GOT2 (116944182).
Mercaptopyruvate => 3-Mercaptolactate. 3-Mercaptolactate + NAD+ <=> Mercaptopyruvate + NADH + H+ (R03104, EC 1.1.1.27). Catalysed by L-lactate dehydrogenase: 103091776, 116958578.
Mercaptopyruvate => Pyruvate. Mercaptopyruvate + Thioredoxin <=> Hydrogen sulfide + Pyruvate + Thioredoxin disulfide (R03105, EC 2.8.1.2). Catalysed by thiosulfate/3-mercaptopyruvate sulfurtransferase: MPST (116949758).
L-Cysteine <=> Mercaptopyruvate. L-Cysteine + 2-Oxoglutarate <=> Mercaptopyruvate + Glutamate (R00896, EC 2.6.1.1). Catalysed by aspartate aminotransferase, cytoplasmic: 116941210, GOT1; aspartate aminotransferase, mitochondrial: GOT2.
L-Cysteate <=> 3-Sulfopyruvate. L-Cysteate + 2-Oxoglutarate <=> 3-Sulfopyruvate + L-Glutamate (R02433, EC 2.6.1.1). Catalysed by aspartate aminotransferase, cytoplasmic: 116941210, GOT1; aspartate aminotransferase, mitochondrial: GOT2.
L-Cystine => Thiocysteine. L-Cystine + H2O <=> Pyruvate + Ammonia + Thiocysteine (R02408, EC 4.4.1.1, 4.4.1.13). Catalysed by kynurenine---oxoglutarate transaminase / cysteine-S-conjugate beta-lyase / glutamine---phenylpyruvate transaminase: 116957425; cystathionine gamma-lyase: CTH.
L-Serine => Dehydroalanine. L-Serine <=> Dehydroalanine + H2O (R00590, EC 4.3.1.17). Catalysed by L-serine/L-threonine ammonia-lyase: 116942990, SDS (116939073).
3-Phosphonooxypyruvate <=> 3-Phospho-D-glycerate. 3-Phospho-D-glycerate + NAD+ <=> 3-Phosphonooxypyruvate + NADH + H+ (R01513, EC 1.1.1.95). Catalysed by D-3-phosphoglycerate dehydrogenase / 2-oxoglutarate reductase: PHGDH (116938578).
(2R)-3-Sulfolactate <=> 3-Sulfopyruvate. (2R)-3-Sulfolactate + NAD+ <=> 3-Sulfopyruvate + NADH + H+ (R07136, EC 1.1.1.37). Catalysed by malate dehydrogenase: MDH1 (116939690); malate dehydrogenase: 116939270, 116958415.

Compounds on the reference map, across all species
S-Adenosyl-L-methionine; S-Adenosyl-L-homocysteine; Pyruvate; L-Alanine; L-Aspartate; Glutathione; Sulfate; L-Serine; L-Methionine; Sulfite; L-Cysteine; 2-Oxobutanoate; L-Homocysteine; 5'-Methylthioadenosine; 3-Phospho-D-glycerate; L-Homoserine; Hydrogen sulfide; Methanethiol; L-Aspartate 4-semialdehyde; L-Cystine; L-Cysteate; 3-Sulfino-L-alanine; D-Cysteine; Mercaptopyruvate; O-Acetyl-L-serine; O-Phospho-L-serine; O-Acetyl-L-homoserine; O-Succinyl-L-homoserine; S-Adenosylmethioninamine; 4-Methylthio-2-oxobutanoic acid; 1-Aminocyclopropane-1-carboxylate; L-Homocystine; Thiocysteine; Dehydroalanine; L-Cystathionine; (S)-2-Aminobutanoate; L-Methionine S-oxide; 4-Phospho-L-aspartate; 5-Methylthio-D-ribose; N-Formylmethionine; 3-Phosphonooxypyruvate; S-Inosyl-L-homocysteine; S-Ribosyl-L-homocysteine; S-Methyl-5-thio-D-ribose 1-phosphate; S-Methyl-5-thio-D-ribulose 1-phosphate; Nicotianamine; Aminoacyl-L-methionine; S-Glutathionyl-L-cysteine; 3-Sulfinylpyruvate; 3-Sulfopyruvate; 3-Mercaptolactate; S-Sulfo-L-cysteine; Ethylene; 3-(Methylthio)propanoate; Sulfur dioxide; 1-Deoxy-D-xylulose 5-phosphate; HSO3-; (S)-3-Sulfolactate; (2R)-3-Sulfolactate; 1,2-Dihydroxy-5-(methylthio)pent-1-en-3-one; 2,3-Diketo-5-methylthiopentyl-1-phosphate; 2-Hydroxy-3-keto-5-methylthiopentenyl-1-phosphate; N-Acyl-L-homoserine lactone; 5'-S-Methyl-5'-thioinosine; gamma-L-Glutamyl-L-2-aminobutyrate; Ophthalmate; S-Methyl-1-thio-D-xylulose 5-phosphate

Modules complete in this genome
Methionine degradation (M00035)
Methionine salvage pathway (M00034)
Cysteine biosynthesis, homocysteine + serine => cysteine (M00338)

Related pathways
Glycolysis / Gluconeogenesis; Alanine, aspartate and glutamate metabolism; Glycine, serine and threonine metabolism; Valine, leucine and isoleucine biosynthesis; Taurine and hypotaurine metabolism; Glutathione metabolism; Pyruvate metabolism; Propanoate metabolism; Pantothenate and CoA biosynthesis; Terpenoid backbone biosynthesis; Sulfur metabolism
